Cytoskeleton organisation > plastid movement > accessory motility factor (KAC)
Vanilla planifolia, MapMan bin assignment (PLAZA 5.0)

Identifier: 20.5.2
Parent bin: Cytoskeleton organisation > plastid movement

Genes assigned to this bin (2):
- HPP92_005964
- HPP92_005965
